EMBL GEMs Geobacter lovleyi SZ: Glycine and Serine Metabolism
Organism: Geobacter lovleyi SZ
9 reactions and 9 genes.
The model file names no subsystems; reactions are grouped by the subsystem or pathway that their identifiers have in BiGG, VMH, KEGG or MetaCyc, so a group may be only a fragment of its pathway.

reaction | equation | compartment | EC | gene rule | PMID
DSERDHr: D-serine dehydrogenase | NADP+ + D-Serine <-> 2-Aminomalonate semialdehyde + H+ + NADPH | cytosol | - | WP_012469688.1 | -
LSERDHr: L-serine dehydrogenase | NADP+ + L-Serine <-> 2-Aminomalonate semialdehyde + H+ + NADPH | cytosol | 1.1.1.276 | WP_012469688.1 | -
GLYCK2: Glycerate kinase | ATP + (R)-Glycerate -> D-Glycerate 2-phosphate + ADP + H+ | cytosol | 2.7.1.31 | WP_012470728.1 | -
PGCD: Phosphoglycerate dehydrogenase | 3-Phospho-D-glycerate + NAD+ -> 3-Phosphohydroxypyruvate + H+ + NADH | cytosol | 1.1.1.95 | WP_012470142.1 | -
PSERT: Phosphoserine transaminase | 3-Phosphohydroxypyruvate + L-Glutamate -> 2-Oxoglutarate + O-Phospho-L-serine | cytosol | 2.6.1.52 | WP_012471375.1 | -
PSP_L: Phosphoserine phosphatase (L-serine) | H2O + O-Phospho-L-serine -> Phosphate + L-Serine | cytosol | 3.1.3.3 | WP_012468611.1 or WP_041243347.1 | -
GHMT2r: Glycine hydroxymethyltransferase, reversible | L-Serine + 5,6,7,8-Tetrahydrofolate <-> Glycine + H2O + 5,10-Methylenetetrahydrofolate | cytosol | 2.1.2.1 | WP_012469987.1 | -
GLYAT: Glycine C-acetyltransferase | Acetyl-CoA + Glycine <-> L-2-Amino-3-oxobutanoate + CoA | cytosol | 2.3.1.37 | WP_012469598.1 | -
SERD_L: L-serine deaminase | L-Serine -> Ammonium + Pyruvate | cytosol | 4.3.1.19 | WP_012468564.1 | -

Genes: WP_012469688.1, WP_012469987.1, WP_012469598.1, WP_012470728.1, WP_012470142.1, WP_012471375.1, WP_012468611.1, WP_041243347.1, WP_012468564.1